MapMan bin: Phytohormone action > strigolactone > perception and signal transduction > signal transducer (MAX2)
Species: Eucalyptus grandis
Database: MapMan bin assignment (PLAZA 5.0)
Identifier: 11.9.2.2
Parent bin: Phytohormone action > strigolactone > perception and signal transduction

Genes assigned to this bin (1):
- LOC104424998 (F-box/LRR-repeat MAX2 homolog A)
